N(7)-methylguanine-tRNA biosynthesis in Sphingobacterium paucimobilis HER1398

Class: tRNA modification. Proteins placed by automatic annotation (unreviewed entries).

Member: tRNA (guanine(46)-N(7))-methyltransferase (EC 2.1.1.33). Genes: trmB (M472_03325, U2IYJ7)
  guanosine(46) in tRNA + S-adenosyl-L-methionine = N(7)-methylguanosine(46) in tRNA + S-adenosyl-L-homocysteine [RHEA:42708]
